Protoheme biosynthesis in Afipia felis

Class: Porphyrin-containing compound metabolism. Proteins placed by automatic annotation (unreviewed entries).

Sub-pathway: protoheme from protoporphyrin-IX
Step 1 of 1: protoporphyrin ferrochelatase (EC 4.98.1.1); coproporphyrin ferrochelatase (EC 4.99.1.9). Genes: hemH_1 (BN961_00290, A0A090MH64), hemH_2 (BN961_02503, A0A090MS90)
  heme b + 2 H(+) = protoporphyrin IX + Fe(2+) [RHEA:22584]
  Fe-coproporphyrin III + 2 H(+) = coproporphyrin III + Fe(2+) [RHEA:49572]
